Organism: Acidimicrobium ferrooxidans DSM 10331, genome GCF_000023265.1 (Actinomycetota); 4 of 4 orthologous groups of one pathway present.

- ProB, Glutamate 5-kinase (COG0263; EC 2.7.2.11): AFER_RS03985 (WP_015798211.1, 362 aa)
  L-glutamate + ATP = L-glutamyl 5-phosphate + ADP
- ProA, Gamma-glutamyl phosphate reductase (COG0014; EC 1.2.1.41): AFER_RS04025 (WP_015798219.1, 425 aa)
  L-glutamate 5-semialdehyde + phosphate + NADP(+) = L-glutamyl 5-phosphate + NADPH + H(+)
- ProC, Pyrroline-5-carboxylate reductase (COG0345; EC 1.5.1.2): AFER_RS01835 (WP_015797826.1, 274 aa)
  (1) L-proline + NAD(+) = (S)-1-pyrroline-5-carboxylate + NADH + 2 H(+). (2) L-proline + NADP(+) = (S)-1-pyrroline-5-carboxylate + NADPH + 2 H(+)
- OCDMu, Ornithine cyclodeaminase (COG2423; EC 4.3.1.12): AFER_RS09405 (WP_015799212.1, 292 aa)
  L-ornithine = L-proline + NH4(+)

Pathway or system: Proline biosynthesis.
